Glycogen biosynthesis in Lutibacter agarilyticus

Class: Glycan biosynthesis. Proteins placed by automatic annotation (unreviewed entries).

Other members. Genes: glgB (SAMN06265371_101340, A0A238VFR9)
